S-adenosylmethioninamine biosynthesis in Planktothrix agardhii NIVA-CYA 126/8

Class: Amine and polyamine biosynthesis. Proteins placed by automatic annotation (unreviewed entries).

Sub-pathway: S-adenosylmethioninamine from S-adenosyl-L-methionine
Step 1 of 1: adenosylmethionine decarboxylase (EC 4.1.1.50). Genes: speD (A19Y_3117, A0A073CI13)
  S-adenosyl-L-methionine + H(+) = S-adenosyl 3-(methylsulfanyl)propylamine + CO2 [RHEA:15981]
